Alanine and Aspartate Metabolism in Sphingobium chlorophenolicum L 1
Subsystem of EMBL GEMs Sphingobium chlorophenolicum L 1, a genome-scale metabolic model of Sphingobium chlorophenolicum L 1. It holds 6 reactions and 8 genes.
The model file names no subsystems; reactions are grouped by the subsystem or pathway that their identifiers have in BiGG, VMH, KEGG or MetaCyc, so a group may be only a fragment of its pathway.

reaction | equation | compartment | EC | gene rule | PMID
ALAR: Alanine racemase | L-Alanine <-> D-Alanine | cytosol | 5.1.1.1 | WP_013846717.1 | -
ALATA_L: L-alanine transaminase | 2-Oxoglutarate + L-Alanine <-> L-Glutamate + Pyruvate | cytosol | 2.6.1.2 | WP_013847901.1 | -
ASPTA: Aspartate transaminase | 2-Oxoglutarate + L-Aspartate <-> L-Glutamate + Oxaloacetate | cytosol | 2.6.1.1 | WP_013847038.1 or WP_013847504.1 | -
ASNN: L-asparaginase | L-Asparagine + H2O -> L-Aspartate + Ammonium | cytosol | 3.5.1.38 | WP_013847324.1 or WP_013849250.1 | -
ASNS1: Asparagine synthase (glutamine-hydrolysing) | L-Aspartate + ATP + L-Glutamine + H2O -> AMP + L-Asparagine + L-Glutamate + H+ + Diphosphate | cytosol | 6.3.5.4 | WP_013847180.1 | -
ASPO1: L-aspartate oxidase | L-Aspartate + H2O + O2 -> Hydrogen peroxide + Ammonium + Oxaloacetate | cytosol | 1.4.3.2 | WP_013848685.1 | -